Organism: Myripristis murdjan. Proteins placed by automatic annotation (unreviewed entries).

Member: very-long-chain 3-oxoacyl-CoA synthase (EC 2.3.1.199). Genes: ELOVL5 (A0A667XVY5)
  a very-long-chain acyl-CoA + malonyl-CoA + H(+) = a very-long-chain 3-oxoacyl-CoA + CO2 + CoA [RHEA:32727]
  (5Z,8Z,11Z,14Z)-eicosatetraenoyl-CoA + malonyl-CoA + H(+) = (7Z,10Z,13Z,16Z)-3-oxodocosatetraenoyl-CoA + CO2 + CoA [RHEA:36475]
  (9Z)-octadecenoyl-CoA + malonyl-CoA + H(+) = 3-oxo-(11Z)-eicosenoyl-CoA + CO2 + CoA [RHEA:36511]
  (9Z,12Z)-octadecadienoyl-CoA + malonyl-CoA + H(+) = (11Z,14Z)-3-oxoicosa-11,14-dienoyl-CoA + CO2 + CoA [RHEA:36503]
  (9Z,12Z,15Z)-octadecatrienoyl-CoA + malonyl-CoA + H(+) = (11Z,14Z,17Z)-3-oxoeicosatrienoyl-CoA + CO2 + CoA [RHEA:36523]
  (6Z,9Z,12Z,15Z)-octadecatetraenoyl-CoA + malonyl-CoA + H(+) = 3-oxo-(8Z,11Z,14Z,17Z)-eicosatetraenoyl-CoA + CO2 + CoA [RHEA:35391]
  (9Z)-hexadecenoyl-CoA + malonyl-CoA + H(+) = 3-oxo-(11Z)-octadecenoyl-CoA + CO2 + CoA [RHEA:39675]
  (6Z,9Z,12Z)-octadecatrienoyl-CoA + malonyl-CoA + H(+) = 3-oxo-(8Z,11Z,14Z)-eicosatrienoyl-CoA + CO2 + CoA [RHEA:35379]
  (11Z)-octadecenoyl-CoA + malonyl-CoA + H(+) = 3-oxo-(13Z)-eicosenoyl-CoA + CO2 + CoA [RHEA:39679]
Member: acyl-CoA (8-3)-desaturase (EC 1.14.19.44). Genes: fads2 (A0A667ZUH2)
  (8Z,11Z,14Z,17Z)-eicosatetraenoyl-CoA + 2 Fe(II)-[cytochrome b5] + O2 + 2 H(+) = (5Z,8Z,11Z,14Z,17Z)-eicosapentaenoyl-CoA + 2 Fe(III)-[cytochrome b5] + 2 H2O [RHEA:46420]

Pathway: polyunsaturated fatty acid biosynthesis (lipid metabolism) in Myripristis murdjan.
